Organism: Glycine max
Source: MapMan bin assignment (PLAZA 5.0)

Genes assigned to this bin (3):
- LOC100803035 (L-lactate dehydrogenase A)
- LOC100814897 (L-lactate dehydrogenase B)
- LOC100818856 (L-lactate dehydrogenase B)

MapMan bin: Carbohydrate metabolism > fermentation > lactic acid fermentation > L-lactate dehydrogenase
Identifier: 3.11.2.1
Parent bin: Carbohydrate metabolism > fermentation > lactic acid fermentation
